Pathway: Viral life cycle - HIV-1 - Streptomyces seoulensis
KEGG pathway sseo03250
Organism: Streptomyces seoulensis (Prokaryotes > Bacteria > Actinomycetota > Streptomyces)
Genes are placed on KEGG's reference pathway by orthology. The organism may not use every step.
Class: Genetic Information Processing > Information processing in viruses

Genes:
- D0Z67_14705: peptidylprolyl isomerase [K03767; EC 5.2.1.8]
